Organism: Mangrovivirga cuniculi. Proteins placed by automatic annotation (unreviewed entries).

Sub-pathway: L-lysine from L-alpha-aminoadipate (fungal route)
Step 3 of 3: saccharopine dehydrogenase (NAD(+), L-lysine-forming) (EC 1.5.1.7). Genes: DCC35_02310 (A0A4D7K2Q4)
  L-saccharopine + NAD(+) + H2O = L-lysine + 2-oxoglutarate + NADH + H(+) [RHEA:12440]

Pathway: L-lysine biosynthesis via AAA pathway (amino-acid biosynthesis) in Mangrovivirga cuniculi.
